Synthesis of DNA

Organism: Prunus persica
Source: Plant Reactome R-PPE-9675868; GO: DNA replication (GO:0006260)

Inferred computationally, by protein orthology, from the curated rice pathway; names of forms and residue numbers follow that pathway's proteins.

Parent pathway: S phase
Sub-pathways:
- DNA replication Initiation (followed by: DNA strand Elongation)
- DNA strand Elongation (followed by: Maturation)
- Maturation

Genes (sub-pathways included) (32): LOC109948707, LOC18766282, LOC18766957, LOC18767115, LOC18768226, LOC18768517, LOC18768858, LOC18769840, LOC18770413, LOC18770452, LOC18771439, LOC18771587, LOC18772008, LOC18772664, LOC18774103, LOC18779621, LOC18780236, LOC18780626, LOC18781537, LOC18783947, LOC18784642, LOC18785302, LOC18788346, LOC18788747, LOC18790173, LOC18790688, LOC18790720, LOC18791387, LOC18791901, LOC18792293, PRUPE_2G112200, PRUPE_5G240100